Organism: Amborella trichopoda
Source: MapMan bin assignment (PLAZA 5.0)

Subunit A (1):
ATR0068G093

Subunit B (1):
ATR0759G018

MapMan bin: Cell cycle organisation > organellar DNA replication > DNA gyrase complex
Identifier: 13.5.3
Parent bin: Cell cycle organisation > organellar DNA replication
Child terms with annotated genes: Cell cycle organisation > organellar DNA replication > DNA gyrase complex > subunit A (1); Cell cycle organisation > organellar DNA replication > DNA gyrase complex > subunit B (1)
